One subsystem of EMBL GEMs Sphingomonas taxi ATCC 55669, a genome-scale metabolic model of Sphingomonas taxi ATCC 55669: 20 reactions and 30 genes.
The model file names no subsystems; reactions are grouped by the subsystem or pathway that their identifiers have in BiGG, VMH, KEGG or MetaCyc, so a group may be only a fragment of its pathway.

1. Calcium transport via ABC system, EC 3.6.3.8
   ATP [cytosol] + H2O [cytosol] + Calcium [extracellular space] => ADP [cytosol] + Calcium [cytosol] + H+ [cytosol] + Phosphate [cytosol]
   Genes: WP_081974249.1

2. Cytochrome oxidase bo3 (ubiquinol-8: 2.5 protons)
   2.5 H+ [cytosol] + 0.5 O2 [cytosol] + Ubiquinol-8 [cytosol] => H2O [cytosol] + Ubiquinone-8 [cytosol] + 2.5 H+ [extracellular space]
   Genes: WP_038663511.1 and WP_038663515.1 and WP_038663518.1 and WP_081974523.1

3. Cytochrome oxidase bo3 (ubiquinol-8: 4 protons) (periplasm)
   4 H+ [cytosol] + 0.5 O2 [cytosol] + Ubiquinol-8 [cytosol] => H2O [cytosol] + Ubiquinone-8 [cytosol] + 4 H+ [periplasm]
   Genes: (WP_038659559.1 and WP_038663511.1 and WP_038663515.1 and WP_081974523.1) or (WP_038659561.1 and WP_038663511.1 and WP_038663518.1 and WP_081974523.1) or (WP_038663509.1 and WP_038663511.1 and WP_038663515.1 and WP_038663518.1) or (WP_038663511.1 and WP_038663515.1 and WP_038663518.1 and WP_081974523.1)

4. Glycerol-3-phosphate dehydrogenase (ubiquinone-8)
   Glycerol 3-phosphate + Ubiquinone-8 => Dihydroxyacetone phosphate + Ubiquinol-8  (cytosol)
   Genes: WP_038658941.1

5. Glucose dehydrogenase (ubiquinone-8 as acceptor)
   Ubiquinone-8 [cytosol] + D-Glucose [extracellular space] + H2O [extracellular space] => Ubiquinol-8 [cytosol] + D-Gluconate [extracellular space] + H+ [extracellular space]
   Genes: WP_052075650.1

6. Glucose dehydrogenase (ubiquinone-8 as acceptor) (periplasm)
   Ubiquinone-8 [cytosol] + D-Glucose [periplasm] + H2O [periplasm] => Ubiquinol-8 [cytosol] + D-Gluconate [periplasm] + H+ [periplasm]
   Genes: WP_038661533.1 or WP_038663112.1 or WP_041394152.1 or WP_052075650.1

7. L-Lactate dehydrogenase (ubiquinone), EC 1.1.2.3
   L-Lactate + Ubiquinone-8 => Pyruvate + Ubiquinol-8  (cytosol)
   Genes: WP_038661317.1 or WP_038665598.1

8. Pyruvate oxidase
   H2O + Pyruvate + Ubiquinone-8 => Acetate + CO2 + Ubiquinol-8  (cytosol)
   Genes: WP_038664205.1

9. L-Lactate dehydrogenase (menaquinone), EC 1.1.2.3
   L-Lactate + Menaquinone 8 => Menaquinol 8 + Pyruvate  (cytosol)
   Genes: WP_038661317.1 or WP_038665598.1

10. NADH dehydrogenase (menaquinone-8 & 0 protons)
   H+ + Menaquinone 8 + NADH => Menaquinol 8 + NAD+  (cytosol)
   Genes: WP_038659097.1 or WP_038662305.1

11. NADH dehydrogenase (ubiquinone-8 )
   H+ + NADH + Ubiquinone-8 => NAD+ + Ubiquinol-8  (cytosol)
   Genes: WP_038659097.1 or WP_038660284.1

12. NADH dehydrogenase (demethylmenaquinone-8 & 0 protons)
   2-Demethylmenaquinone 8 + H+ + NADH => 2-Demethylmenaquinol 8 + NAD+  (cytosol)
   Genes: WP_038659097.1

13. NADPH Quinone Reductase (Ubiquinone-8)
   H+ + NADPH + Ubiquinone-8 => NADP+ + Ubiquinol-8  (cytosol)
   Genes: WP_038659818.1

14. NADPH Quinone Reductase (Menaquinone-8)
   H+ + Menaquinone 8 + NADPH => Menaquinol 8 + NADP+  (cytosol)
   Genes: WP_038662305.1

15. NAD transhydrogenase, EC 1.6.1.3
   NAD+ + NADPH => NADH + NADP+  (cytosol)
   Genes: WP_038663930.1 and WP_038663935.1

16. Nitrite Reductase (NADH), EC 1.7.1.4
   5 H+ + 3 NADH + Nitrite => 2 H2O + 3 NAD+ + Ammonium  (cytosol)
   Genes: WP_038666447.1 and WP_081974527.1

17. QRr
   H+ + NADPH + Ubiquinone => NADP+ + Ubiquinol  (cytosol)
   Genes: WP_081974479.1

18. NAD(P) transhydrogenase, EC 1.6.1.1
   NADH [cytosol] + NADP+ [cytosol] + 2 H+ [extracellular space] => 2 H+ [cytosol] + NAD+ [cytosol] + NADPH [cytosol]
   Genes: WP_038663930.1 and WP_038663935.1

19. NAD(P) transhydrogenase (periplasm), EC 1.6.1.1
   NADH [cytosol] + NADP+ [cytosol] + 2 H+ [periplasm] => 2 H+ [cytosol] + NAD+ [cytosol] + NADPH [cytosol]
   Genes: WP_038663930.1 and WP_038663935.1

20. Thioredoxin reductase (NADPH), EC 1.8.1.9
   H+ + NADPH + Oxidized thioredoxin => NADP+ + Reduced thioredoxin  (cytosol)
   Genes: WP_038659732.1 or WP_038660898.1 or WP_038663486.1 or WP_081974283.1 or (WP_038659732.1 and WP_038660146.1)

Genes: WP_081974249.1, WP_038663511.1, WP_038663515.1, WP_038663518.1, WP_081974523.1, WP_038659559.1, WP_038659561.1, WP_038663509.1, WP_038658941.1, WP_052075650.1, WP_038661533.1, WP_038663112.1, WP_041394152.1, WP_038661317.1, WP_038665598.1, WP_038659097.1, WP_038662305.1, WP_038660284.1, WP_038659818.1, WP_038663930.1, WP_038663935.1, WP_038666447.1, WP_081974527.1, WP_038664205.1, WP_081974479.1, WP_038659732.1, WP_038660898.1, WP_038663486.1, WP_081974283.1, WP_038660146.1

Subsystem: Oxidative Phosphorylation